Organism: Blastococcus saxobsidens DD2, genome GCF_000284015.1 (Actinomycetota); 18 of 23 orthologous groups of one pathway present.

- AroG1, 3-deoxy-D-arabino-heptulosonate 7-phosphate (DAHP) synthase (COG0722; EC 2.5.1.54): BLASA_RS14180 (WP_014376868.1, 421 aa)
  D-erythrose 4-phosphate + phosphoenolpyruvate + H2O = 7-phospho-2-dehydro-3-deoxy-D-arabino-heptonate + phosphate
- AroG2, 3-deoxy-D-arabino-heptulosonate 7-phosphate (DAHP) synthase (COG3200; EC 2.5.1.54): BLASA_RS09635 (WP_014375934.1, 445 aa)
  D-erythrose 4-phosphate + phosphoenolpyruvate + H2O = 7-phospho-2-dehydro-3-deoxy-D-arabino-heptonate + phosphate
- AroB, 3-dehydroquinate synthetase (COG0337; EC 4.2.3.4): BLASA_RS10640 (WP_014376136.1, 352 aa)
  7-phospho-2-dehydro-3-deoxy-D-arabino-heptonate = 3-dehydroquinate + phosphate
- AroQ, 3-dehydroquinate dehydratase (COG0757; EC 4.2.1.10): BLASA_RS10645 (WP_014376137.1, 144 aa)
  3-dehydroquinate = 3-dehydroshikimate + H2O
- AroE, Shikimate 5-dehydrogenase (COG0169; EC 1.1.1.25): BLASA_RS10620 (WP_041776379.1, 268 aa)
  shikimate + NADP(+) = 3-dehydroshikimate + NADPH + H(+)
- AroK, Shikimate kinase (COG0703; EC 2.7.1.71): BLASA_RS10635 (WP_014376135.1, 177 aa)
  shikimate + ATP = 3-phosphoshikimate + ADP + H(+)
- AroA, 5-enolpyruvylshikimate-3-phosphate synthase (COG0128; EC 2.5.1.19): BLASA_RS18340 (WP_014377714.1, 454 aa)
  3-phosphoshikimate + phosphoenolpyruvate = 5-O-(1-carboxyvinyl)-3-phosphoshikimate + phosphate
- AroC, Chorismate synthase (COG0082; EC 4.2.3.5): BLASA_RS10630 (WP_014376134.1, 394 aa)
  5-O-(1-carboxyvinyl)-3-phosphoshikimate = chorismate + phosphate
- PheA, Chorismate mutase (COG1605; EC 5.4.99.5): BLASA_RS19325 (WP_014377922.1, 97 aa)
  chorismate = prephenate
- AroH, Chorismate mutase AroH (COG4401; EC 5.4.99.5): BLASA_RS11275 (WP_014376264.1, 120 aa)
  chorismate = prephenate
- PheA2, Prephenate dehydratase (COG0077; EC 4.2.1.51): BLASA_RS01095 (WP_041775537.1, 315 aa)
  prephenate + H(+) = 3-phenylpyruvate + CO2 + H2O
- TyrA, Prephenate dehydrogenase (COG0287; EC 1.3.1.12): BLASA_RS02075 (WP_166486453.1, 319 aa)
  prephenate + NAD(+) = 3-(4-hydroxyphenyl)pyruvate + CO2 + NADH
- TrpE, Anthranilate/para-aminobenzoate synthases component I (COG0147): BLASA_RS10255 (WP_014376064.1, 512 aa)
- PabA, Anthranilate/para-aminobenzoate synthase component II (glutamine amidotransferase) (COG0512): BLASA_RS00155 (WP_014373957.1, 219 aa)
- TrpD, Anthranilate phosphoribosyltransferase glycosyltransferase domain (COG0547; EC 2.4.2.18): BLASA_RS09500 (WP_014375906.1, 352 aa)
  N-(5-phospho-beta-D-ribosyl)anthranilate + diphosphate = 5-phospho-alpha-D-ribose 1-diphosphate + anthranilate
- TrpC, Indole-3-glycerol phosphate synthase (COG0134; EC 4.1.1.48): BLASA_RS10265 (WP_014376066.1, 269 aa)
  1-(2-carboxyphenylamino)-1-deoxy-D-ribulose 5-phosphate + H(+) = (1S,2R)-1-C-(indol-3-yl)glycerol 3-phosphate + CO2 + H2O
- TrpA, Tryptophan synthase alpha chain (COG0159; EC 4.2.1.20): BLASA_RS10280 (WP_014376069.1, 266 aa)
  (1S,2R)-1-C-(indol-3-yl)glycerol 3-phosphate + L-serine = D-glyceraldehyde 3-phosphate + L-tryptophan + H2O
- TrpB, Tryptophan synthase beta chain (COG0133; EC 4.2.1.20): BLASA_RS10275 (WP_014376068.1, 449 aa)
  (1S,2R)-1-C-(indol-3-yl)glycerol 3-phosphate + L-serine = D-glyceraldehyde 3-phosphate + L-tryptophan + H2O
Not found in this genome: AroGA (COG2876), AroD (COG0710), AroK2 (COG1685), TrpF (COG0135), TrpB2 (COG1350)

Pathway or system: Aromatic amino acid biosynthesis.
